Pathway: Phenylalanine metabolism - Flavobacterium oryzagri
KEGG pathway flk00360
Organism: Flavobacterium oryzagri (Prokaryotes > Bacteria > Bacteroidota > Flavobacterium)
Genes are placed on KEGG's reference pathway by orthology. The organism may not use every step.
Only part of this genome's gene assignments is listed here.
Class: Metabolism > Amino acid metabolism

[Reactions]
  Phenylacetic acid => Phenylacetyl-CoA. ATP + Phenylacetic acid + CoA <=> AMP + Diphosphate + Phenylacetyl-CoA (R02539, EC 6.2.1.30). Catalysed by phenylacetate-CoA ligase: SCB73_07110.
  Phenylpyruvate <=> L-Phenylalanine. L-Phenylalanine + 2-Oxoglutarate <=> Phenylpyruvate + L-Glutamate (R00694, EC 2.6.1.9). Catalysed by histidinol-phosphate aminotransferase: hisC (SCB73_17135).
